Organism: Photobacterium sanctipauli. Proteins placed by automatic annotation (unreviewed entries).

Sub-pathway: glycine from L-serine
Step 1 of 1: glycine hydroxymethyltransferase (EC 2.1.2.1). Genes: glyA (C9I98_12095, A0A2T3NTP7), glyA (C9I98_09855, A0A2T3NVN2)
  (6R)-5,10-methylene-5,6,7,8-tetrahydrofolate + glycine + H2O = (6S)-5,6,7,8-tetrahydrofolate + L-serine [RHEA:15481]

Pathway: glycine biosynthesis (amino-acid biosynthesis) in Photobacterium sanctipauli.
